# Mycolic acid biosynthesis - Pseudomonas defluvii
KEGG pathway pdeu00074
Organism: Pseudomonas defluvii (Prokaryotes > Bacteria > other Gammaproteobacteria > Pseudomonas)
Projected from a reference pathway through KEGG orthologs, so not all of it need apply to this organism.
Only part of this genome's gene assignments is listed here.
Class: Metabolism > Lipid metabolism

## Reactions
Malonyl-CoA + Acyl-carrier protein => Malonyl-[acyl-carrier protein]. Malonyl-CoA + Acyl-carrier protein <=> CoA + Malonyl-[acyl-carrier protein] (R01626, EC 2.3.1.39). Catalysed by [acyl-carrier-protein] S-malonyltransferase: fabD (QEP73_22060).
